Pathway: Proteasome - Mycobacterium lentiflavum
KEGG pathway mlw03050
Organism: Mycobacterium lentiflavum (Prokaryotes > Bacteria > Actinomycetota > Mycobacterium)
The steps and any description are KEGG's general ones. This genome's genes are matched to them by orthology.
Class: Genetic Information Processing > Folding, sorting and degradation

The proteasome is a protein-destroying apparatus involved in many essential cellular functions, such as regulation of cell cycle, cell differentiation, signal transduction pathways, antigen processing for appropriate immune responses, stress signaling, inflammatory responses, and apoptosis. It is capable of degrading a variety of cellular proteins in a rapid and timely fashion and most substrate proteins are modified by ubiquitin before their degradation by the proteasome. The proteasome is a large protein complex consisting of a proteolytic core called the 20S particle and ancillary factors that regulate its activity in various ways. The most common form is the 26S proteasome containing one 20S core particle and two 19S regulatory particles that enable the proteasome to degrade ubiquitinated proteins by an ATP-dependent mechanism. Another form is the immunoproteasome containing two 11S regulatory particles, PA28 alpha and PA28 beta, which are induced by interferon gamma under the conditions of intensified immune response. Other regulatory particles include PA28 gamma and PA200. Although PA28 gamma also belongs to a family of activators of the 20S proteasome, it is localized within the nucleus and forms a homoheptamer. PA28 gamma has been implicated in the regulation of cell cycle progression and apoptosis. PA200 has been identified as a large nuclear protein that stimulates proteasomal hydrolysis of peptides.

Genes:
* arc (MJO58_15960): proteasome ATPase [K13527]
* prcA (MJO58_15930): proteasome subunit alpha [K03432; EC 3.4.25.1]
* prcB (MJO58_15935): proteasome subunit beta [K03433; EC 3.4.25.1]
